Disease: Dyschromatosis Universalis Hereditaria 3
Species: Mus musculus
Database: Rat Genome Database disease ontology annotations
Identifier: DOID:9006892
Synonyms: DUH3
Parent terms: is a dyschromatosis universalis hereditaria
Evidence codes: ISO sequence orthology

Genes annotated directly (1):
- Abcb6 (ATP-binding cassette, sub-family B member 6): ISO from OMIM; ISO from ClinVar PMID:25741868
